L-methionine biosynthesis via salvage pathway in Alteromonas mediterranea DE

Class: Amino-acid biosynthesis. Proteins placed by automatic annotation (unreviewed entries).

Sub-pathway: S-methyl-5-thio-alpha-D-ribose 1-phosphate from S-methyl-5'-thioadenosine (hydrolase route)
Step 1 of 2: adenosylhomocysteine nucleosidase (EC 3.2.2.9); methylthioadenosine nucleosidase (EC 3.2.2.16). Genes: mtnN (MADE_1015805, F2G2J0)
  S-methyl-5'-thioadenosine + H2O = 5-(methylsulfanyl)-D-ribose + adenine [RHEA:13617]
  5'-deoxyadenosine + H2O = 5-deoxy-D-ribose + adenine [RHEA:29859]
  S-adenosyl-L-homocysteine + H2O = S-(5-deoxy-D-ribos-5-yl)-L-homocysteine + adenine [RHEA:17805]
